Organism: Schrenkiella parvula
Source: MapMan bin assignment (PLAZA 5.0)

Genes assigned to this bin (1):
- Sp5g05070

MapMan bin: Carbohydrate metabolism > oligosaccharide metabolism > raffinose alpha-galactosidase
Identifier: 3.4.4
Parent bin: Carbohydrate metabolism > oligosaccharide metabolism
